# Fatty acid degradation - Delftia lacustris
KEGG pathway dla00071
Organism: Delftia lacustris (Prokaryotes > Bacteria > Betaproteobacteria > Delftia)
Projected from a reference pathway through KEGG orthologs, so not all of it need apply to this organism.
Class: Metabolism > Lipid metabolism

beta-Oxidation (module M00087, complete in this genome):
1) Palmitoyl-CoA => trans-Hexadec-2-enoyl-CoA. Palmitoyl-CoA + FAD <=> trans-Hexadec-2-enoyl-CoA + FADH2 (R01279, EC 1.3.8.7, 1.3.8.8). Catalysed by acyl-CoA dehydrogenase: I6G47_05755, I6G47_07275, I6G47_09015, I6G47_13245, I6G47_22125, I6G47_22710; long-chain-acyl-CoA dehydrogenase: I6G47_00015, I6G47_21180.
2) trans-Hexadec-2-enoyl-CoA <=> (S)-3-Hydroxyhexadecanoyl-CoA. (S)-3-Hydroxyhexadecanoyl-CoA <=> trans-Hexadec-2-enoyl-CoA + H2O (R04738, EC 4.2.1.17). Catalysed by enoyl-CoA hydratase: I6G47_16995.
3) (S)-3-Hydroxyhexadecanoyl-CoA <=> 3-Oxopalmitoyl-CoA. (S)-3-Hydroxyhexadecanoyl-CoA + NAD+ <=> 3-Oxopalmitoyl-CoA + NADH + H+ (R04737, EC 1.1.1.35). Catalysed by 3-hydroxyacyl-CoA dehydrogenase: I6G47_07060, I6G47_17585, I6G47_17845.
4) 3-Oxopalmitoyl-CoA <=> Tetradecanoyl-CoA + Acetyl-CoA. Tetradecanoyl-CoA + Acetyl-CoA <=> CoA + 3-Oxopalmitoyl-CoA (R03991, EC 2.3.1.16). Catalysed by acetyl-CoA acyltransferase: I6G47_00065, I6G47_07055, I6G47_13260, I6G47_17580, I6G47_17840, I6G47_21190.
5) Tetradecanoyl-CoA => trans-Tetradec-2-enoyl-CoA. Tetradecanoyl-CoA + FAD <=> trans-Tetradec-2-enoyl-CoA + FADH2 (R03990, EC 1.3.8.7, 1.3.8.8). Catalysed by acyl-CoA dehydrogenase: I6G47_05755, I6G47_07275, I6G47_09015, I6G47_13245, I6G47_22125, I6G47_22710; long-chain-acyl-CoA dehydrogenase: I6G47_00015, I6G47_21180.
6) trans-Tetradec-2-enoyl-CoA <=> (S)-3-Hydroxytetradecanoyl-CoA. (S)-3-Hydroxytetradecanoyl-CoA <=> trans-Tetradec-2-enoyl-CoA + H2O (R04740, EC 4.2.1.17). Catalysed by enoyl-CoA hydratase: I6G47_16995.
7) (S)-3-Hydroxytetradecanoyl-CoA <=> 3-Oxotetradecanoyl-CoA. (S)-3-Hydroxytetradecanoyl-CoA + NAD+ <=> 3-Oxotetradecanoyl-CoA + NADH (R04739, EC 1.1.1.35). Catalysed by 3-hydroxyacyl-CoA dehydrogenase: I6G47_07060, I6G47_17585, I6G47_17845.
8) 3-Oxotetradecanoyl-CoA <=> Lauroyl-CoA + Acetyl-CoA. Lauroyl-CoA + Acetyl-CoA <=> CoA + 3-Oxotetradecanoyl-CoA (R03858, EC 2.3.1.16). Catalysed by acetyl-CoA acyltransferase: I6G47_00065, I6G47_07055, I6G47_13260, I6G47_17580, I6G47_17840, I6G47_21190.
9) Lauroyl-CoA => 2-trans-Dodecenoyl-CoA. Lauroyl-CoA + FAD <=> 2-trans-Dodecenoyl-CoA + FADH2 (R03857, EC 1.3.8.7, 1.3.8.8). Catalysed by acyl-CoA dehydrogenase: I6G47_05755, I6G47_07275, I6G47_09015, I6G47_13245, I6G47_22125, I6G47_22710; long-chain-acyl-CoA dehydrogenase: I6G47_00015, I6G47_21180.
10) 2-trans-Dodecenoyl-CoA <=> (S)-3-Hydroxydodecanoyl-CoA. (S)-3-Hydroxydodecanoyl-CoA <=> 2-trans-Dodecenoyl-CoA + H2O (R04170, EC 4.2.1.17). Catalysed by enoyl-CoA hydratase: I6G47_16995.
11) (S)-3-Hydroxydodecanoyl-CoA <=> 3-Oxododecanoyl-CoA. (S)-3-Hydroxydodecanoyl-CoA + NAD+ <=> 3-Oxododecanoyl-CoA + NADH + H+ (R04741, EC 1.1.1.35). Catalysed by 3-hydroxyacyl-CoA dehydrogenase: I6G47_07060, I6G47_17585, I6G47_17845.
12) 3-Oxododecanoyl-CoA <=> Decanoyl-CoA + Acetyl-CoA. Decanoyl-CoA + Acetyl-CoA <=> CoA + 3-Oxododecanoyl-CoA (R04742, EC 2.3.1.16). Catalysed by acetyl-CoA acyltransferase: I6G47_00065, I6G47_07055, I6G47_13260, I6G47_17580, I6G47_17840, I6G47_21190.
13) Decanoyl-CoA => trans-Dec-2-enoyl-CoA. Decanoyl-CoA + FAD <=> trans-Dec-2-enoyl-CoA + FADH2 (R04754, EC 1.3.8.7, 1.3.8.8). Catalysed by acyl-CoA dehydrogenase: I6G47_05755, I6G47_07275, I6G47_09015, I6G47_13245, I6G47_22125, I6G47_22710; long-chain-acyl-CoA dehydrogenase: I6G47_00015, I6G47_21180.
14) trans-Dec-2-enoyl-CoA <=> (S)-Hydroxydecanoyl-CoA. (S)-Hydroxydecanoyl-CoA <=> trans-Dec-2-enoyl-CoA + H2O (R04744, EC 4.2.1.17). Catalysed by enoyl-CoA hydratase: I6G47_16995.
15) (S)-Hydroxydecanoyl-CoA <=> 3-Oxodecanoyl-CoA. (S)-Hydroxydecanoyl-CoA + NAD+ <=> 3-Oxodecanoyl-CoA + NADH + H+ (R04743, EC 1.1.1.35). Catalysed by 3-hydroxyacyl-CoA dehydrogenase: I6G47_07060, I6G47_17585, I6G47_17845.
16) 3-Oxodecanoyl-CoA <=> Octanoyl-CoA + Acetyl-CoA. Octanoyl-CoA + Acetyl-CoA <=> CoA + 3-Oxodecanoyl-CoA (R03778, EC 2.3.1.16). Catalysed by acetyl-CoA acyltransferase: I6G47_00065, I6G47_07055, I6G47_13260, I6G47_17580, I6G47_17840, I6G47_21190.
17) Octanoyl-CoA => trans-Oct-2-enoyl-CoA. Octanoyl-CoA + FAD <=> trans-Oct-2-enoyl-CoA + FADH2 (R03777, EC 1.3.8.7, 1.3.8.8). Catalysed by acyl-CoA dehydrogenase: I6G47_05755, I6G47_07275, I6G47_09015, I6G47_13245, I6G47_22125, I6G47_22710; long-chain-acyl-CoA dehydrogenase: I6G47_00015, I6G47_21180.
18) trans-Oct-2-enoyl-CoA <=> (S)-3-Hydroxyoctanoyl-CoA. (S)-3-Hydroxyoctanoyl-CoA <=> trans-Oct-2-enoyl-CoA + H2O (R04746, EC 4.2.1.17). Catalysed by enoyl-CoA hydratase: I6G47_16995.
19) (S)-3-Hydroxyoctanoyl-CoA <=> 3-Oxooctanoyl-CoA. (S)-3-Hydroxyoctanoyl-CoA + NAD+ <=> 3-Oxooctanoyl-CoA + NADH + H+ (R04745, EC 1.1.1.35). Catalysed by 3-hydroxyacyl-CoA dehydrogenase: I6G47_07060, I6G47_17585, I6G47_17845.
20) 3-Oxooctanoyl-CoA <=> Hexanoyl-CoA + Acetyl-CoA. Hexanoyl-CoA + Acetyl-CoA <=> CoA + 3-Oxooctanoyl-CoA (R04747, EC 2.3.1.16). Catalysed by acetyl-CoA acyltransferase: I6G47_00065, I6G47_07055, I6G47_13260, I6G47_17580, I6G47_17840, I6G47_21190.
21) Hexanoyl-CoA => trans-Hex-2-enoyl-CoA. Hexanoyl-CoA + FAD <=> trans-Hex-2-enoyl-CoA + FADH2 (R04751, EC 1.3.8.1, 1.3.8.7, 1.3.8.8). Catalysed by butyryl-CoA dehydrogenase: I6G47_22415, I6G47_25675; acyl-CoA dehydrogenase: I6G47_05755, I6G47_07275, I6G47_09015, I6G47_13245, I6G47_22125, I6G47_22710; long-chain-acyl-CoA dehydrogenase: I6G47_00015, I6G47_21180.
22) trans-Hex-2-enoyl-CoA <=> (S)-Hydroxyhexanoyl-CoA. (S)-Hydroxyhexanoyl-CoA <=> trans-Hex-2-enoyl-CoA + H2O (R04749, EC 4.2.1.17). Catalysed by enoyl-CoA hydratase: I6G47_16995.
23) (S)-Hydroxyhexanoyl-CoA <=> 3-Oxohexanoyl-CoA. (S)-Hydroxyhexanoyl-CoA + NAD+ <=> 3-Oxohexanoyl-CoA + NADH + H+ (R04748, EC 1.1.1.35). Catalysed by 3-hydroxyacyl-CoA dehydrogenase: I6G47_07060, I6G47_17585, I6G47_17845.
24) 3-Oxohexanoyl-CoA <=> Butanoyl-CoA + Acetyl-CoA. Acetyl-CoA + Butanoyl-CoA <=> CoA + 3-Oxohexanoyl-CoA (R01177, EC 2.3.1.16, 2.3.1.9). Catalysed by acetyl-CoA C-acetyltransferase: I6G47_01435, I6G47_06075, I6G47_10175, I6G47_21835, I6G47_22680, I6G47_25660, I6G47_00065, I6G47_07055, I6G47_17580; acetyl-CoA acyltransferase: I6G47_00065, I6G47_07055, I6G47_13260, I6G47_17580, I6G47_17840, I6G47_21190.
25) Butanoyl-CoA => Crotonoyl-CoA. Butanoyl-CoA + FAD <=> FADH2 + Crotonoyl-CoA (R01175, EC 1.3.8.1, 1.3.8.7). Catalysed by butyryl-CoA dehydrogenase: I6G47_22415, I6G47_25675; acyl-CoA dehydrogenase: I6G47_05755, I6G47_07275, I6G47_09015, I6G47_13245, I6G47_22125, I6G47_22710.
26) Crotonoyl-CoA <=> (S)-3-Hydroxybutanoyl-CoA. (S)-3-Hydroxybutanoyl-CoA <=> Crotonoyl-CoA + H2O (R03026, EC 4.2.1.17). Catalysed by enoyl-CoA hydratase: I6G47_16995.
27) (S)-3-Hydroxybutanoyl-CoA <=> Acetoacetyl-CoA. (S)-3-Hydroxybutanoyl-CoA + NAD+ <=> Acetoacetyl-CoA + NADH + H+ (R01975, EC 1.1.1.35). Catalysed by 3-hydroxyacyl-CoA dehydrogenase: I6G47_07060, I6G47_17585, I6G47_17845.
28) Acetoacetyl-CoA <=> Acetyl-CoA. 2 Acetyl-CoA <=> CoA + Acetoacetyl-CoA (R00238, EC 2.3.1.16, 2.3.1.9). Catalysed by acetyl-CoA C-acetyltransferase: I6G47_01435, I6G47_06075, I6G47_10175, I6G47_21835, I6G47_22680, I6G47_25660, I6G47_00065, I6G47_07055, I6G47_17580; acetyl-CoA acyltransferase: I6G47_00065, I6G47_07055, I6G47_13260, I6G47_17580, I6G47_17840, I6G47_21190.

Further reactions:
  Hexadecanoic acid <=> Palmitoyl-CoA. ATP + Hexadecanoic acid + CoA <=> AMP + Palmitoyl-CoA + Diphosphate (R01280, EC 6.2.1.3). Catalysed by long-chain-fatty-acid---CoA ligase: I6G47_05405, I6G47_07545, I6G47_18215, I6G47_18770, I6G47_19250, I6G47_19915, I6G47_21185, I6G47_21845.
  Glutaryl-CoA => Crotonoyl-CoA. Glutaryl-CoA + FAD <=> FADH2 + Crotonoyl-CoA + CO2 (R02487, EC 1.3.8.6). Catalysed by glutaryl-CoA dehydrogenase: I6G47_13505.
  Primary alcohol <=> Aldehyde. Primary alcohol + NAD+ <=> Aldehyde + NADH + H+ (R00623, EC 1.1.1.1). Catalysed by S-(hydroxymethyl)glutathione dehydrogenase / alcohol dehydrogenase: I6G47_12120; alcohol dehydrogenase, propanol-preferring: adhP (I6G47_09835).
  Aldehyde <=> Fatty acid. Aldehyde + NAD+ + H2O <=> Fatty acid + NADH + H+ (R00631, EC 1.2.1.3). Catalysed by aldehyde dehydrogenase (NAD+): I6G47_23950, I6G47_31670.
  Oxidized rubredoxin => Reduced rubredoxin. 2 Reduced rubredoxin + NAD+ + H+ <=> 2 Oxidized rubredoxin + NADH (R02000, EC 1.18.1.3). Catalysed by 3-phenylpropionate/trans-cinnamate dioxygenase ferredoxin reductase component: I6G47_12395.

Modules complete in this genome:
  beta-Oxidation, acyl-CoA synthesis (M00086)
  beta-Oxidation (M00087)
